2529380.3 (emmamglass/ProbioticsAndWomensHealth): Pantothenate and CoA biosynthesis
Organism: Kosakonia quasisacchari
15 reactions and 27 genes.
The model file names no subsystems; reactions are grouped by the subsystem or pathway that their identifiers have in BiGG, VMH, KEGG or MetaCyc, so a group may be only a fragment of its pathway.
Identifiers like rub:GBA63_11955 are KEGG genes, often of other species, which seem to stand in for this genome's matching genes.

1. Acetolactate Synthase, EC 2.2.1.6
   2 Pyruvate + H+ => ALCTT + CO2  (cytosol)
   Genes: rub:GBA63_11955 or ksa:C813_25320 or enr:H650_14815 or enf:AKI40_4203 or ksa:C813_19135 or enr:H650_16005 or enr:H650_14810 or enr:H650_16000

2. 2,3-Dihydroxy-3-Methylbutanoate:Nadp+ Oxidoreductase (Isomerizing), EC 1.1.1.86
   NADPH + H+ + ALCTT <=> 2,3-Dihydroxy-isovalerate + NADP  (cytosol)
   Genes: ksa:C813_14640

3. 2,3-Dihydroxy-3-methylbutanoate hydro-lyase, EC 4.2.1.9
   2,3-Dihydroxy-isovalerate => H2O + 3-Methyl-2-oxobutanoate  (cytosol)
   Genes: ksa:C813_14655

4. 3-CH3-2-OXOBUTANOATE-OH-CH3-XFER-RXN, EC 2.1.2.11
   H2O + 3-Methyl-2-oxobutanoate + 5-10-Methylenetetrahydrofolate <=> Tetrahydrofolate + 2-Dehydropantoate  (cytosol)
   Genes: ksa:C813_11085

5. (R)-Pantoate:NADP+ 2-oxidoreductase, EC 1.1.1.169
   Pantoate + NADP <=> 2-Dehydropantoate + NADPH + H+  (cytosol)
   Genes: ksa:C813_01875 or ksa:C813_09920 or sdz:Asd1617_00381

6. ATP:pantothenate 4'-phosphotransferase, EC 2.7.1.33, 2.7.1.34
   Pantetheine + ATP <=> Phosphopantetheine + ADP + H+  (cytosol)
   Genes: enr:H650_16440

7. Dephospho-CoA nucleotidohydrolase, EC 3.6.1.9
   H2O + Dephospho-CoA <=> AMP + 2 H+ + Phosphopantetheine  (cytosol)
   Genes: ksa:C813_10560

8. Pantetheine-Phosphate Adenylyltransferase, EC 2.7.7.3
   ATP + Phosphopantetheine => PPi + Dephospho-CoA  (cytosol)
   Genes: enr:H650_14505

9. Dephospho-Coa Kinase, EC 2.7.1.24
   ATP + Dephospho-CoA => ADP + CoA + H+  (cytosol)
   Genes: asu:Asuc_0609 or ksa:C813_11240 or amyb:BKN51_18170

10. [Acyl-carrier-protein] 4'-pantetheine-phosphohydrolase, EC 3.1.4.14
   H2O + ACP <=> apo-ACP + 2 H+ + Phosphopantetheine  (cytosol)
   Genes: ksa:C813_10070

11. CoA:apo-[acyl-carrier-protein] pantetheinephosphotransferase, EC 2.7.8.-, 2.7.8.7
   apo-ACP + CoA <=> Adenosine 3-5-bisphosphate + ACP  (cytosol)
   Genes: enr:H650_23665 or enr:H650_08595 or kor:AWR26_01340 or raa:Q7S_04310 or nci:NCTC10296_00707

12. ATP:pantothenate 4'-phosphotransferase, EC 2.7.1.33
   PAN + ATP <=> 4-phosphopantothenate + ADP + H+  (cytosol)
   Genes: enr:H650_16440

13. (R)-4'-Phosphopantothenate:L-Cysteine Ligase, EC 6.3.2.5
   4-phosphopantothenate + CTP + L-Cysteine => PPi + CMP + 2 H+ + (R)-4'-Phosphopantothenoyl-L-cysteine  (cytosol)
   Genes: enr:H650_14530

14. ATP:pantothenate 4'-phosphotransferase, EC 2.7.1.33
   N-Pantothenoylcysteine + ATP <=> (R)-4'-Phosphopantothenoyl-L-cysteine + ADP + H+  (cytosol)
   Genes: enr:H650_16440

15. N-[(R)-4'-Phosphopantothenoyl]-L-cysteine carboxy-lyase, EC 4.1.1.36
   (R)-4'-Phosphopantothenoyl-L-cysteine + H+ => CO2 + Phosphopantetheine  (cytosol)
   Genes: enr:H650_14530